A KEGG organism pathway
Organism: Nocardia nova (Prokaryotes > Bacteria > Actinomycetota > Nocardia)
Projected from a reference pathway through KEGG orthologs, so not all of it need apply to this organism.

Reaction sequence 1 (genes listed for only part of it)
(1) CO2 + D-Ribulose 1,5-bisphosphate => 3-Phospho-D-glycerate. D-Ribulose 1,5-bisphosphate + CO2 + H2O <=> 2 3-Phospho-D-glycerate (R00024, EC 4.1.1.39). Catalysed by ribulose-bisphosphate carboxylase large chain: rbcL (NONO_c39830); ribulose-bisphosphate carboxylase small chain: rbcS (NONO_c39820).
(2) 3-Phospho-D-glycerate => 3-Phospho-D-glyceroyl phosphate. ATP + 3-Phospho-D-glycerate <=> ADP + 3-Phospho-D-glyceroyl phosphate (R01512, EC 2.7.2.3). Catalysed by phosphoglycerate kinase: pgk (NONO_c44800).
(3) 3-Phospho-D-glyceroyl phosphate => D-Glyceraldehyde 3-phosphate. D-Glyceraldehyde 3-phosphate + Orthophosphate + NAD+ <=> 3-Phospho-D-glyceroyl phosphate + NADH + H+ (R01061, EC 1.2.1.12). Catalysed by glyceraldehyde 3-phosphate dehydrogenase (phosphorylating): gapA (NONO_c44810), NONO_c48190.
(4) D-Glyceraldehyde 3-phosphate <=> Glycerone phosphate (R01015, EC 5.3.1.1). Catalysed by triosephosphate isomerase (TIM): tpiA (NONO_c44790).
(5) D-Glyceraldehyde 3-phosphate + Glycerone phosphate => D-Fructose 1,6-bisphosphate. D-Fructose 1,6-bisphosphate <=> Glycerone phosphate + D-Glyceraldehyde 3-phosphate (R01068, EC 4.1.2.13). Catalysed by fructose-bisphosphate aldolase, class II: fba (NONO_c72500).
(6) D-Fructose 1,6-bisphosphate => D-Fructose 6-phosphate. D-Fructose 1,6-bisphosphate + H2O <=> D-Fructose 6-phosphate + Orthophosphate (R00762, EC 3.1.3.11). Catalysed by fructose-1,6-bisphosphatase II: glpX (NONO_c65370).
(7) D-Fructose 6-phosphate + D-Glyceraldehyde 3-phosphate <=> D-Erythrose 4-phosphate + D-Xylulose 5-phosphate (R01067, EC 2.2.1.1). Catalysed by transketolase: tkt (NONO_c44500).
(8) D-Erythrose 4-phosphate + Glycerone phosphate => Sedoheptulose 1,7-bisphosphate. Sedoheptulose 1,7-bisphosphate <=> Glycerone phosphate + D-Erythrose 4-phosphate (R01829, EC 4.1.2.13). Catalysed by fructose-bisphosphate aldolase, class II: fba.
(9) From the product of step 7: D-Erythrose 4-phosphate + D-Fructose 6-phosphate => Sedoheptulose 7-phosphate + D-Glyceraldehyde 3-phosphate. Sedoheptulose 7-phosphate + D-Glyceraldehyde 3-phosphate <=> D-Erythrose 4-phosphate + D-Fructose 6-phosphate (R08575, EC 2.2.1.2). Catalysed by transaldolase: tal (NONO_c44510).
(10) From the product of step 8: Sedoheptulose 1,7-bisphosphate => Sedoheptulose 7-phosphate. Reaction R01845. No gene is listed for this step.
(11) Sedoheptulose 7-phosphate + D-Glyceraldehyde 3-phosphate <=> D-Ribose 5-phosphate + D-Xylulose 5-phosphate (R01641, EC 2.2.1.1). Catalysed by transketolase: tkt.
(12) D-Ribose 5-phosphate <=> D-Ribulose 5-phosphate (R01056, EC 5.3.1.6). Catalysed by ribose 5-phosphate isomerase B: rpiB (NONO_c61120).
(13) From the product of step 11: D-Xylulose 5-phosphate => D-Ribulose 5-phosphate. D-Ribulose 5-phosphate <=> D-Xylulose 5-phosphate (R01529, EC 5.1.3.1). Catalysed by ribulose-phosphate 3-epimerase: rpe (NONO_c45010).
(14) D-Ribulose 5-phosphate => D-Ribulose 1,5-bisphosphate. ATP + D-Ribulose 5-phosphate <=> ADP + D-Ribulose 1,5-bisphosphate (R01523, EC 2.7.1.19). Catalysed by phosphoribulokinase: prk (NONO_c39790).

Reaction sequence 2
(1) Phosphoenolpyruvate + CO2 => Oxaloacetate. Orthophosphate + Oxaloacetate <=> H2O + Phosphoenolpyruvate + CO2 (R00345, EC 4.1.1.31). Catalysed by phosphoenolpyruvate carboxylase: ppc (NONO_c53380).
(2) Oxaloacetate => (S)-Malate. (S)-Malate + NAD+ <=> Oxaloacetate + NADH + H+ (R00342, EC 1.1.1.37). Catalysed by malate dehydrogenase: mdh (NONO_c45650).

Further reactions
- Pyruvate => Phosphoenolpyruvate. ATP + Pyruvate + Orthophosphate <=> AMP + Phosphoenolpyruvate + Diphosphate (R00206, EC 2.7.9.1). Catalysed by pyruvate, orthophosphate dikinase: NONO_c58960.

Compounds on the reference map, across all species
H2O; CO2; Pyruvate; Oxaloacetate; L-Alanine; L-Aspartate; Phosphoenolpyruvate; D-Fructose 6-phosphate; Glycerone phosphate; D-Ribose 5-phosphate; D-Glyceraldehyde 3-phosphate; (S)-Malate; 3-Phospho-D-glycerate; D-Ribulose 5-phosphate; D-Xylulose 5-phosphate; 3-Phospho-D-glyceroyl phosphate; D-Erythrose 4-phosphate; D-Fructose 1,6-bisphosphate; Sedoheptulose 1,7-bisphosphate; D-Ribulose 1,5-bisphosphate; Sedoheptulose 7-phosphate

Name of this pathway: Carbon fixation in photosynthetic organisms - Nocardia nova
KEGG pathway nno00710
Class: Metabolism > Energy metabolism

Modules complete in this genome
- CAM (Crassulacean acid metabolism), dark (M00168)
- Reductive pentose phosphate cycle (Calvin cycle) (M00165)

Related pathways
- Glycolysis / Gluconeogenesis; Phenylalanine, tyrosine and tryptophan biosynthesis; Glyoxylate and dicarboxylate metabolism; Other carbon fixation pathways
